EMBL GEMs Chryseobacterium angstadtii KM: Coenzymes and prosthetic groups
Organism: Chryseobacterium angstadtii KM
4 reactions and 3 genes.
The model file names no subsystems; reactions are grouped by the subsystem or pathway that their identifiers have in BiGG, VMH, KEGG or MetaCyc, so a group may be only a fragment of its pathway.

1. 4 amino 5 hydroxymethyl 2 methylpyrimidine synthetase (AHMMPS_1)
   5-amino-1-(5-phospho-D-ribosyl)imidazole + H2O => 4-Amino-5-hydroxymethyl-2-methylpyrimidine + Glycolaldehyde + 0.5 O2 + Phosphate  (cytosol)
   Genes: WP_048505443.1

2. Uroporphyrinogen methyltransferase (UPP3MT_2), EC 2.1.1.107
   2 S-Adenosyl-L-methionine + Uroporphyrinogen III => 2 S-Adenosyl-L-homocysteine + 2 H+ + Dihydrosirohydrochlorin  (cytosol)
   Genes: WP_048505134.1

3. Sirohydrochlorin dehydrogenase  NAD (SHCHD2_1), EC 1.3.1.76
   Nicotinamide adenine dinucleotide + Dihydrosirohydrochlorin => H+ + Nicotinamide adenine dinucleotide - reduced + Sirohydrochlorin  (cytosol)
   Genes: WP_048505131.1

4. Sirohydrochlorin ferrochetalase (SHCHF_2), EC 4.99.1.4
   Fe2+ + Sirohydrochlorin => 2 H+ + Siroheme  (cytosol)